Organism: Yersinia pestis. Proteins placed by automatic annotation (unreviewed entries).

Other members. Genes: agaZ (YP_3528, A0A0H2W7I6), agaY (YP_3540, A0A0H2W825), agaY (YPO0844, A0A2U2GWJ4), agaZ (YPO0832, A0A5P8YCX0)

Pathway: D-tagatose 6-phosphate degradation (carbohydrate metabolism) in Yersinia pestis.
